Organism: Oryza sativa Japonica Group
Source: MapMan bin assignment (MapMan store resource 541)

Genes assigned to this bin (1):
- LOC4328823 (U2 small nuclear ribonucleoprotein A')

MapMan bin: RNA processing > pre-RNA splicing > U2-type-intron-specific major spliceosome > U2 small nuclear ribonucleoprotein particle (snRNP) > protein factor (U2A)
Identifier: 16.1.1.2.1
Parent bin: RNA processing > pre-RNA splicing > U2-type-intron-specific major spliceosome > U2 small nuclear ribonucleoprotein particle (snRNP)
